AMP biosynthesis via salvage pathway in Nitratireductor aquibiodomus

Class: Purine metabolism. Proteins placed by automatic annotation (unreviewed entries).

Sub-pathway: AMP from ADP
Step 1 of 1: adenylate kinase (EC 2.7.4.3). Genes: adk (SAMN05216452_0461, A0A1H4IRI8)
  AMP + ATP = 2 ADP [RHEA:12973]

Sub-pathway: AMP from adenine
Step 1 of 1: adenine phosphoribosyltransferase (EC 2.4.2.7). Genes: apt (SAMN05216452_1106, A0A1H4J7Z8)
  AMP + diphosphate = 5-phospho-alpha-D-ribose 1-diphosphate + adenine [RHEA:16609]
